Pathway: SNARE interactions in vesicular transport - Salmo salar (Atlantic salmon)
KEGG pathway sasa04130
Organism: Salmo salar (Atlantic salmon) (Eukaryotes > Animals > Fishes > other Teleostei)
Genes are placed on KEGG's reference pathway by orthology. The organism may not use every step.
Class: Genetic Information Processing > Folding, sorting and degradation

Interactions and regulation (reference wiring, genes placed by orthology):
  vamp3/106563390 [VAMP2]/106570163 [VAMP2] activates the complex of snap23.1/snap23 + stx3 group (stx3, stx1b, stx2, stx2b, stx3b, 106567662 [STX1A], 106563160 [STX1B_2_3], 106600813 [STX1B_2_3], 106602583 [STX1B_2_3], 106609899 [STX1B_2_3], 106579303 [STX4], 106589274 [STX4]).
  vamp4/106613970 [VAMP4] activates the complex of snap23.1/snap23 + stx3 group.
  vamp4/106613970 [VAMP4] activates the complex of stx16/106565427 [STX16] + 106579024 [VTI1].
  106568500 [YKT6] activates the complex of 106579024 [VTI1] + stx7l/106571351 [STX7].
  bet1l activates the complex of s22bb group (s22bb, sec22bb, 106584381 [SEC22], 106598838 [SEC22]) + gosr2/106601130 [GOSR2] + stx5/stx5a/STX5.
  s22bb group activates the complex of bnip1b + use1 + 106565202 [STX18].

Genes:
  106567662: syntaxin 1A [K04560]
  stx3 (100194841): syntaxin 3 [K08486]
  stx1b (100195993): syntaxin 1B [K08486]
  106563160: syntaxin-2-like [K08486]
  stx2 (106579915): syntaxin 2 [K08486]
  stx2b (106585525): syntaxin-2-like [K08486]
  106600813: syntaxin-1B [K08486]
  106602583: syntaxin-3-like [K08486]
  stx3b (106604672): syntaxin-3-like [K08486]
  106609899: syntaxin-3-like [K08486]
  stx7l (100195638): syntaxin 7 [K08488]
  106571351: syntaxin-7-like [K08488]
  stx16 (100380558): syntaxin 16 [K08489]
  106565427: syntaxin 16 [K08489]
  stx5 (100194741): syntaxin 5 [K08490]
  stx5a (106604387): syntaxin 5 [K08490]
  STX5 (106612096): syntaxin 5 [K08490]
  stx17 (106592719): syntaxin 17 [K08491]
  106565202: syntaxin-18-like [K08492]
  106579024: vesicle transport through interaction with t-SNAREs homolog 1A-like [K08493]
  gosr1 (100196820): Golgi SNAP receptor complex member 1 [K08495]
  106612848: Golgi SNAP receptor complex member 1 [K08495]
  gosr2 (100195356): Golgi SNAP receptor complex member 2 [K08496]
  106601130: Golgi SNAP receptor complex member 2 [K08496]
  bnip1b (106567448): vesicle transport protein SEC20-like [K08497]
  bet1l (106584544): Bet1 golgi vesicular membrane trafficking protein like [K08504]
  use1 (106560499): unconventional SNARE in the endoplasmic reticulum protein 1 [K08507]
  snap23.1 (100306761): Synaptosomal-associated protein 23 [K08508]
  snap23 (106602600): synaptosome associated protein 23 [K08508]
  snap29 (100196258): synaptosomal-associated protein 29 [K08509]
  VAMP8 (106562364): vesicle-associated membrane protein 8 [K08512]
  106568330: vesicle-associated membrane protein 8 [K08512]
  VAMP8 (106580511): vesicle-associated membrane protein 8 [K08512]
  VAMP8 (106585118): vesicle-associated membrane protein 8 [K08512]
  vamp4 (106584272): vesicle-associated membrane protein 4 [K08513]
  106613970: vesicle-associated membrane protein 4 [K08513]
  106585117: vesicle-associated membrane protein 5-like [K08514]
  106586861: vesicle-associated membrane protein 7-like [K08515]
  106586863: vesicle-associated membrane protein 7-like [K08515]
  sybl1 (106604084): vesicle associated membrane protein 7 [K08515]
  106568500: synaptobrevin homolog YKT6-like [K08516]
  s22bb (100195885): vesicle transport protein SEC22 [K08517]
  106584381: vesicle transport protein SEC22 [K08517]
  106598838: vesicle transport protein SEC22 [K08517]
  sec22bb (106613829): vesicle transport protein SEC22 [K08517]
  106579303: syntaxin-4-like [K13502]
  106589274: syntaxin-4-like [K13502]
  106563390: vesicle-associated membrane protein 2-like [K13504]
  106570163: vesicle-associated membrane protein 2-like [K13504]
  vamp3 (100196784): vesicle-associated membrane protein 3 [K13505]
